One subsystem of EMBL GEMs Lysobacter enzymogenes C3, a genome-scale metabolic model of Lysobacter enzymogenes C3: 12 reactions and 12 genes.
The model file names no subsystems; reactions are grouped by the subsystem or pathway that their identifiers have in BiGG, VMH, KEGG or MetaCyc, so a group may be only a fragment of its pathway.

- D-Glucose 6-phosphate + NADP+ <=> 6-phospho-D-glucono-1,5-lactone + H+ + NADPH in the cytosol. Glucose 6-phosphate dehydrogenase (EC 1.1.1.49), encoded by WP_057947805.1 or WP_057949623.1.
- 6-phospho-D-glucono-1,5-lactone + H2O => 6-Phospho-D-gluconate + H+ in the cytosol. 6-phosphogluconolactonase (EC 3.1.1.31), encoded by WP_057949255.1 or WP_082644898.1.
- 6-Phospho-D-gluconate => 2-Dehydro-3-deoxy-D-gluconate 6-phosphate + H2O in the cytosol. 6-phosphogluconate dehydratase (EC 4.2.1.12), encoded by WP_057949622.1.
- 2-Dehydro-3-deoxy-D-gluconate 6-phosphate => Glyceraldehyde 3-phosphate + Pyruvate in the cytosol. 2-dehydro-3-deoxy-phosphogluconate aldolase (EC 4.1.2.55), encoded by WP_057949620.1.
- Glyceraldehyde 3-phosphate + Sedoheptulose 7-phosphate <=> D-Erythrose 4-phosphate + D-Fructose 6-phosphate in the cytosol. Transaldolase (EC 2.2.1.2), encoded by WP_057949378.1.
- D-Erythrose 4-phosphate + D-Xylulose 5-phosphate <=> D-Fructose 6-phosphate + Glyceraldehyde 3-phosphate in the cytosol. Transketolase (EC 2.2.1.1), encoded by WP_057946415.1.
- Alpha-D-Ribose 5-phosphate + D-Xylulose 5-phosphate <=> Glyceraldehyde 3-phosphate + Sedoheptulose 7-phosphate in the cytosol. Transketolase (EC 2.2.1.1), encoded by WP_057946415.1.
- 6-Phospho-D-gluconate + NADP+ => CO2 + NADPH + D-Ribulose 5-phosphate in the cytosol. Phosphogluconate dehydrogenase (EC 1.1.1.44), encoded by WP_057949001.1.
- D-Ribulose 5-phosphate <=> D-Xylulose 5-phosphate in the cytosol. Ribulose 5-phosphate 3-epimerase (EC 5.1.3.1), encoded by WP_057948936.1.
- Alpha-D-Ribose 5-phosphate <=> D-Ribulose 5-phosphate in the cytosol. Ribose-5-phosphate isomerase (EC 5.3.1.6), encoded by WP_057946366.1.
- D-Glucose 6-phosphate <=> Beta D glucose 6 phosphate in the cytosol. Glucose 6 phosphate isomerase (EC 5.3.1.9), encoded by WP_057948095.1.
- NADP+ + Beta D glucose 6 phosphate => 6-phospho-D-glucono-1,5-lactone + H+ + NADPH in the cytosol. Beta-D-Glucose-6-phosphate NADP+ 1-oxoreductase (EC 1.1.1.49), encoded by WP_057947805.1 or WP_057949623.1.

Subsystem: Pentose phosphate pathway